# Vancomycin resistance - Dietzia timorensis
KEGG pathway dtm01502
Organism: Dietzia timorensis (Prokaryotes > Bacteria > Actinomycetota > Dietzia)
Genes are placed on KEGG's reference pathway by orthology. The organism may not use every step.
Class: Human Diseases > Drug resistance: antimicrobial

Vancomycin (VCM) is a glycopeptide antibiotic agent that inhibits the synthesis of peptidolgycan in the production of bacterial cell walls. It is active in most Gram-positive bacteria and acts by binding to the D-Ala-D-Ala C-terminus of pentapeptide, thus blocking the addition of subunits to the peptidoglycan backbone. The resistance to VCM was first described among enterococci in the late 1980s in Europe. Subsequently, vancomycin-resistant enteococci (VRE) have been observed in many countries. The genes encoding resistance are carried on plasmids that can tranfer themselves from cell to cell and on tranponsons that can jump from plamids to the chromosome. Up to now, at least six resistance operon types are characterized, namely VanA, VanB, VanC, VanD, VanE and VanG. The VanA and VanB operons are detected on plasmids or in the chromosome, whereas the rest are found in the chromosome. In addition, Streptomyces, which is non-pathogenic, non-glycopeptide-producing actinomycete, also shows high-level resistance to VCM. In Streptomyces, novel genes (vanK and vanJ) are characterized with no counterparts found in the resistance clusters of pathogenic bacteria. The expression of vancomycin resistance pathway is induced by the VanS-VanR two component system, and D-Ala-D-Lac or D-Ala-D-Ser dipsipeptides are formed in place of D-Ala-D-Ala dipeptide. Thus, VCM cannot bind to pentadepsipeptide[D-Lac] or pentadepsipeptide[D-Ser]. The D-Ala-D-Lac variation shows high levels of resistance to VCM, especially in VanA type, wheras the D-Ala-D-Ser variation shows low levels of resistance. The modified pepidoglycan can interact with cross-linking enzymes (PBPs), thus cell wall is successfully formed.

[Genes]
- BJL86_1919: D-alanine--D-alanine ligase [K01921; EC 6.3.2.4]
- BJL86_0901: Alanine racemase [K01775; EC 5.1.1.1]
- BJL86_1378: UDP-N-acetylmuramoyl-tripeptide--D-alanyl-D-alanine ligase [K01929; EC 6.3.2.10]
- BJL86_1379: Phospho-N-acetylmuramoyl-pentapeptide-transferase [K01000; EC 2.7.8.13]
- BJL86_1382: UDP-N-acetylglucosamine--N-acetylmuramyl-(pentapeptide) pyrophosphoryl-undecaprenol N-acetylglucosamine transferase [K02563; EC 2.4.1.227]
